TF network involved in salinity response

Organism: Oryza glaberrima
Source: Plant Reactome R-OGL-9766881

Inferred computationally, by protein orthology, from the curated rice pathway; names of forms and residue numbers follow that pathway's proteins.

Part of: Response to salinity

Steps (the source gives no order; links and order are inferred where one step's product is used by another):

(1) Expression of OsNAC2
Outputs: LOC127769440
Takes place in: nucleoplasm
Followed by: step 2

(2) Expression of OsWRKY21
Outputs: LOC127774281
Takes place in: nucleoplasm
Inhibitors (-): LOC127769440

(3) Expression of OsNAC3 in response to drought and salinity
Outputs: OsNAC3 (LOC127778415)
Takes place in: nucleoplasm
Activated by: ABA
Where:
  ABA = (+)-abscisate
Followed by: step 4

(4) Expression of OsOFP14
Outputs: ORGLA05G0157200
Takes place in: nucleoplasm
Activated by: OsNAC3 (LOC127778415)

(5) Expression of OsSAPK1
Outputs: SAPK1 (LOC127767540)
Takes place in: nucleoplasm

(6) Expression of DREB1A
Outputs: DREB1A (ORGLA08G0220100)
Takes place in: nucleoplasm

(7) Expression of OsWRKY17
Outputs: LOC127760770
Takes place in: nucleoplasm

(8) Expression of OsDREB2A
Outputs: DREB2A (ORGLA01G0037700)
Takes place in: nucleoplasm

(9) Expression of MPK5
Outputs: MPK5 (LOC127767449)
Takes place in: nucleoplasm

(10) Expression of MPK8
Outputs: MPK8 (ORGLA01G0209800)
Takes place in: nucleoplasm

(11) Expression of MPK15
Outputs: MPK15 (LOC127754639)
Takes place in: nucleoplasm

(12) Expression of ZFP179
Outputs: ORGLA01G0304700
Takes place in: nucleoplasm

(13) Expression of ZFP182
Outputs: LOC127767985
Takes place in: nucleoplasm

(14) Expression of RH2
Outputs: RH2 (LOC127758759)
Takes place in: nucleoplasm

(15) Expression of Os12g0169300 (OsGST-3)
Outputs: ORGLA04G0010600
Takes place in: nucleoplasm

(16) Expression of OsERF096
Outputs: ORGLA10G0138000
Takes place in: nucleoplasm

(17) Expression of OsERF101 (OsRAP2.6)
Outputs: LOC127772301
Takes place in: nucleoplasm
Activated by: LOC127765368

(18) Expression of SNAC2 (OsNAC6)
Outputs: SNAC2 (OsNAC6) (LOC127756478)
Takes place in: nucleoplasm
Activated by: sodium chloride

(19) Transcription of OsAP37 in response to salt stress
Outputs: ORGLA04G0111500
Takes place in: extracellular region
Activated by: ORGLA05G0145800 [nucleoplasm]

(20) Expression of OsAB15
Outputs: ABI5 (LOC127769138)
Takes place in: nucleoplasm

(21) Expression of OsWRKY13
Outputs: LOC127777108
Takes place in: nucleoplasm

(22) Expression of ACA7
Outputs: ACA7 (LOC127773977)
Takes place in: plasma membrane
Inhibitors (-): ORGLA05G0145800 [nucleoplasm]

(23) Transcription of ONAC131 in response to salinity
Outputs: ORGLA12G0011400
Takes place in: nucleoplasm
Activated by: LOC127783253

(24) Expression of NAC39 in response to drought and salinity
Outputs: LOC127765211
Takes place in: nucleoplasm
Activated by: SNAC1-TF (LOC127765658)

Genes (28): LOC127754639, LOC127756478, LOC127758759, LOC127760770, LOC127765211, LOC127765368, LOC127765658, LOC127767449, LOC127767540, LOC127767985, LOC127769138, LOC127769440, LOC127772301, LOC127773977, LOC127774281, LOC127777108, LOC127778415, LOC127783253, ORGLA01G0037700, ORGLA01G0209800, ORGLA01G0304700, ORGLA04G0010600, ORGLA04G0111500, ORGLA05G0145800, ORGLA05G0157200, ORGLA08G0220100, ORGLA10G0138000, ORGLA12G0011400